RNA biosynthesis > transcriptional regulation > Homeobox  transcription factor superfamily
Aegilops tauschii, MapMan bin assignment (PLAZA 5.0)

Identifier: 15.5.3
Parent bin: RNA biosynthesis > transcriptional regulation
Child terms with annotated genes: RNA biosynthesis > transcriptional regulation > Homeobox  transcription factor superfamily > transcription factor (HD-ZIP I/II) (17); RNA biosynthesis > transcriptional regulation > Homeobox  transcription factor superfamily > transcription factor (PINTOX) (1); RNA biosynthesis > transcriptional regulation > Homeobox  transcription factor superfamily > transcription factor (NDX) (1); RNA biosynthesis > transcriptional regulation > Homeobox  transcription factor superfamily > transcription factor (zf-HD) (11); RNA biosynthesis > transcriptional regulation > Homeobox  transcription factor superfamily > transcription factor (HD-ZIP III) (5); RNA biosynthesis > transcriptional regulation > Homeobox  transcription factor superfamily > transcription factor (HD-ZIP IV) (19); RNA biosynthesis > transcriptional regulation > Homeobox  transcription factor superfamily > transcription factor (KNOX) (10); RNA biosynthesis > transcriptional regulation > Homeobox  transcription factor superfamily > transcription factor (BEL) (12); RNA biosynthesis > transcriptional regulation > Homeobox  transcription factor superfamily > transcription factor (WOX) (13); RNA biosynthesis > transcriptional regulation > Homeobox  transcription factor superfamily > transcription factor (PHD) (3); RNA biosynthesis > transcriptional regulation > Homeobox  transcription factor superfamily > transcription factor (LD) (1)

RNA biosynthesis > transcriptional regulation > Homeobox  transcription factor superfamily > transcription factor (HD-ZIP I/II) (17):
- AET1Gv20898700
- AET2Gv20401500
- AET2Gv20863900
- AET2Gv20868600
- AET2Gv20919700
- AET3Gv20567400
- AET4Gv20646800
- AET4Gv20732900
- AET5Gv20487900
- AET5Gv20587500
- AET5Gv20729700
- AET6Gv20310800
- AET6Gv20311200
- AET6Gv20626600
- AET6Gv20731200
- AET7Gv20219600
- AET7Gv21031300

RNA biosynthesis > transcriptional regulation > Homeobox  transcription factor superfamily > transcription factor (PINTOX) (1):
AET7Gv20868600

RNA biosynthesis > transcriptional regulation > Homeobox  transcription factor superfamily > transcription factor (NDX) (1):
AET2Gv21285600

RNA biosynthesis > transcriptional regulation > Homeobox  transcription factor superfamily > transcription factor (zf-HD) (11):
- AET1Gv20992600
- AET2Gv20690800
- AET3Gv20561600
- AET3Gv20992000
- AET4Gv20104500
- AET4Gv20184300
- AET5Gv20371600
- AET5Gv20548900
- AET5Gv20549200
- AET5Gv20581500
- AET6Gv20692000

RNA biosynthesis > transcriptional regulation > Homeobox  transcription factor superfamily > transcription factor (HD-ZIP III) (5):
AET3Gv20303600, AET1Gv20406900, AET5Gv20878100, AET5Gv20132700, AET4Gv20866900

RNA biosynthesis > transcriptional regulation > Homeobox  transcription factor superfamily > transcription factor (HD-ZIP IV) (19):
AET3Gv20701000, AET0Gv20014000, AET7Gv20769700, AET6Gv20798500, AET3Gv20741800, AET4Gv20576500, AET1Gv20503500, AET2Gv21047800, AET7Gv20539600, AET5Gv20760000, AET6Gv20659700, AET5Gv20724700, AET3Gv20263100, AET4Gv20173500, AET7Gv20439300, AET7Gv20439200, AET7Gv20437400, AET2Gv20892300, AET5Gv20122200

RNA biosynthesis > transcriptional regulation > Homeobox  transcription factor superfamily > transcription factor (KNOX) (10):
AET1Gv20185400 AET1Gv20185800 AET2Gv20578200 AET4Gv20032800 AET4Gv20032900 AET4Gv20120200 AET4Gv20808200 AET5Gv20935400 AET6Gv20374600 AET7Gv21255100

RNA biosynthesis > transcriptional regulation > Homeobox  transcription factor superfamily > transcription factor (BEL) (12):
- AET5Gv20023100
- AET3Gv20818000
- AET7Gv20040000
- AET1Gv20675200
- AET4Gv20683900
- AET7Gv20904300
- AET4Gv20038200
- AET4Gv20038300
- AET4Gv20807900
- AET4Gv20240700
- AET1Gv20492400
- AET4Gv20130100

RNA biosynthesis > transcriptional regulation > Homeobox  transcription factor superfamily > transcription factor (WOX) (13):
- AET1Gv20030900
- AET3Gv20824700
- AET4Gv20460500
- AET1Gv20953700
- AET2Gv20201700
- AET2Gv21131600
- AET3Gv20805900
- AET5Gv20399900
- AET4Gv20603800
- AET5Gv20233200
- AET3Gv20773400
- AET1Gv20131800
- AET3Gv20162600

RNA biosynthesis > transcriptional regulation > Homeobox  transcription factor superfamily > transcription factor (PHD) (3):
AET3Gv20652800, AET6Gv20304300, AET1Gv20813100

RNA biosynthesis > transcriptional regulation > Homeobox  transcription factor superfamily > transcription factor (LD) (1):
AET3Gv21010300
